# Glycosphingolipid biosynthesis - lacto and neolacto series - Falco rusticolus (gyrfalcon)
KEGG pathway frs00601
Organism: Falco rusticolus (gyrfalcon) (Eukaryotes > Animals > Birds > Falconiformes)
The steps and any description are KEGG's general ones. This genome's genes are matched to them by orthology.
Only part of this genome's gene assignments is listed here.
Class: Metabolism > Glycan biosynthesis and metabolism

Glycosphingolipid biosynthesis, lacto-series, LacCer => Lc4Cer (module M00070, complete in this genome)
Step 1: Lactosylceramide => Lc3Cer. UDP-N-acetyl-D-glucosamine + Lactosylceramide <=> UDP + Lc3Cer (R05971, EC 2.4.1.206). Catalysed by beta-1,3-N-acetylglucosaminyltransferase 5: B3GNT5 (119156737).
Step 2: Lc3Cer => Lc4Cer. UDP-D-galactose + Lc3Cer <=> UDP + Lc4Cer (R06006, EC 2.4.1.86). Catalysed by beta-1,3-galactosyltransferase 1: B3GALT1 (119152904); beta-1,3-galactosyltransferase 2: B3GALT2 (119155233).

Further reactions
- Lc3Cer => Paragloboside. UDP-D-galactose + Lc3Cer <=> UDP + Paragloboside (R05977, EC 2.4.1.-). Catalysed by beta-1,4-galactosyltransferase 1: B4GALT1 (119141387); beta-1,4-galactosyltransferase 2: B4GALT2 (119155403); beta-1,4-galactosyltransferase 3: 119148193, B4GALT3 (119159221).
- Lc4Cer => 3'-isoLM1. CMP-N-acetylneuraminate + Lc4Cer <=> CMP + 3'-isoLM1 (R06153, EC 2.4.3.6). Catalysed by N-acetyllactosaminide alpha-2,3-sialyltransferase (sialyltransferase 6): ST3GAL3 (119155437).
- Paragloboside => nLc5Cer. UDP-N-acetyl-D-glucosamine + Paragloboside <=> UDP + nLc5Cer (R05975, EC 2.4.1.149). Catalysed by N-acetyllactosaminide beta-1,3-N-acetylglucosaminyltransferase: B3GNT2 (119150065).
- nLc5Cer => nLc6Cer. UDP-D-galactose + nLc5Cer <=> UDP + nLc6Cer (R06033, EC 2.4.1.-). Catalysed by beta-1,4-galactosyltransferase 1: B4GALT1; beta-1,4-galactosyltransferase 3: 119148193, B4GALT3.
- nLc6Cer => nLc7Cer. UDP-N-acetyl-D-glucosamine + nLc6Cer <=> UDP + nLc7Cer (R05974, EC 2.4.1.149). Catalysed by N-acetyllactosaminide beta-1,3-N-acetylglucosaminyltransferase: B3GNT2.
- VI2Fuc-nLc6 => (Gal)3 (Glc)1 (GlcNAc)2 (LFuc)2 (Cer)1. GDP-L-fucose + VI2Fuc-nLc6 <=> GDP + G00081 (R06076, EC 2.4.1.152). Catalysed by 4-galactosyl-N-acetylglucosaminide 3-alpha-L-fucosyltransferase: FUT9 (119150496).
- (Gal)3 (Glc)1 (GlcNAc)2 (LFuc)2 (Cer)1 => Trifucosyl Lewis y. GDP-L-fucose + G00081 <=> GDP + Trifucosyl Lewis y (R06227, EC 2.4.1.152). Catalysed by 4-galactosyl-N-acetylglucosaminide 3-alpha-L-fucosyltransferase: FUT9.
- nLc6Cer => V3Fuc-nLc6Cer. GDP-L-fucose + nLc6Cer <=> GDP + V3Fuc-nLc6Cer (R06038, EC 2.4.1.152). Catalysed by 4-galactosyl-N-acetylglucosaminide 3-alpha-L-fucosyltransferase: FUT9.
- V3Fuc-nLc6Cer => V3Fuc,III3Fuc-nLc6Cer. GDP-L-fucose + V3Fuc-nLc6Cer <=> GDP + V3Fuc,III3Fuc-nLc6Cer (R06221, EC 2.4.1.152). Catalysed by 4-galactosyl-N-acetylglucosaminide 3-alpha-L-fucosyltransferase: FUT9.
- nLc6Cer => (Gal)3 (Glc)1 (GlcNAc)3 (Cer)1. UDP-N-acetyl-D-glucosamine + nLc6Cer <=> UDP + G00077 (R06189, EC 2.4.1.150). Catalysed by N-acetyllactosaminide beta-1,6-N-acetylglucosaminyltransferase: GCNT2 (119145032).
- nLc6Cer => III3Fuc-nLc6Cer. GDP-L-fucose + nLc6Cer <=> GDP + III3Fuc-nLc6Cer (R06230, EC 2.4.1.152). Catalysed by 4-galactosyl-N-acetylglucosaminide 3-alpha-L-fucosyltransferase: FUT9.
- IV2Fuc-nLc4Cer => III3,IV2Fuc-nLc4Cer. GDP-L-fucose + IV2Fuc-nLc4Cer <=> GDP + III3,IV2Fuc-nLc4Cer (R06095, EC 2.4.1.152). Catalysed by 4-galactosyl-N-acetylglucosaminide 3-alpha-L-fucosyltransferase: FUT9.
- Paragloboside => III3Fuc-nLc4Cer. GDP-L-fucose + Paragloboside <=> GDP + III3Fuc-nLc4Cer (R06025, EC 2.4.1.152). Catalysed by 4-galactosyl-N-acetylglucosaminide 3-alpha-L-fucosyltransferase: FUT9.
- Sialyl-3-paragloboside => 3',8'-LD1. CMP-N-acetylneuraminate + Sialyl-3-paragloboside <=> CMP + 3',8'-LD1 (R06032, EC 2.4.3.8). Catalysed by alpha-N-acetylneuraminate alpha-2,8-sialyltransferase (sialyltransferase 8A): ST8SIA1 (119148691).
- Paragloboside => IV4Gala-nLc4-Cer. UDP-D-galactose + Paragloboside <=> UDP + IV4Gala-nLc4-Cer (R11375, EC 2.4.1.228). Catalysed by lactosylceramide 4-alpha-galactosyltransferase: 119148558.
- nLc8Cer => (Gal)4 (Glc)1 (GlcNAc)3 (LFuc)1 (Cer)1. GDP-L-fucose + nLc8Cer <=> GDP + G00084 (R06039, EC 2.4.1.152). Catalysed by 4-galactosyl-N-acetylglucosaminide 3-alpha-L-fucosyltransferase: FUT9.
- (Gal)4 (Glc)1 (GlcNAc)3 (LFuc)1 (Cer)1 => (Gal)4 (Glc)1 (GlcNAc)3 (LFuc)2 (Cer)1. GDP-L-fucose + G00084 <=> GDP + G00085 (R06222, EC 2.4.1.152). Catalysed by 4-galactosyl-N-acetylglucosaminide 3-alpha-L-fucosyltransferase: FUT9.
- (Gal)4 (Glc)1 (GlcNAc)3 (LFuc)2 (Cer)1 => (Gal)4 (Glc)1 (GlcNAc)3 (LFuc)3 (Cer)1. GDP-L-fucose + G00085 <=> GDP + G00086 (R06224, EC 2.4.1.152). Catalysed by 4-galactosyl-N-acetylglucosaminide 3-alpha-L-fucosyltransferase: FUT9.

Modules complete in this genome
- Glycosphingolipid biosynthesis, lacto-series, LacCer => Lc4Cer (M00070)
- Glycosphingolipid biosynthesis, neolacto-series, LacCer => nLc4Cer (M00071)
